A KEGG organism pathway
Organism: Bacteroidales bacterium CF (Prokaryotes > Bacteria > Bacteroidota > unclassified Bacteroidales)
The steps and any description are KEGG's general ones. This genome's genes are matched to them by orthology.

## Reactions
- Succinate + Quinone => Fumarate + Hydroquinone. Quinone + Succinate <=> Hydroquinone + Fumarate (R02164, EC 1.3.5.1). Catalysed by succinate dehydrogenase flavoprotein subunit: sdhA (BRDCF_p11); succinate dehydrogenase iron-sulfur subunit: sdhB (BRDCF_p10); succinate dehydrogenase cytochrome b subunit: BRDCF_p110.
- Ubiquinone + NADH + H+ => Ubiquinol + NAD+. Ubiquinone + NADH + H+ + 4 H+ <=> Ubiquinol + NAD+ + 4 H+ (R11945, EC 7.1.1.2). Catalysed by NADH-quinone oxidoreductase subunit E: nuoE (BRDCF_p1717); NADH-quinone oxidoreductase subunit F: BRDCF_p1718.

## Other genes on the map
- cydA (BRDCF_p1185): Cytochrome d ubiquinol oxidase subunit 1 [K00425; EC 7.1.1.7]
- cydB (BRDCF_p1186): Cytochrome d ubiquinol oxidase subunit 2 [K00426; EC 7.1.1.7]
- atpA (BRDCF_p813): ATP synthase subunit alpha [K02111; EC 7.1.2.2, 7.2.2.1]
- atpD (BRDCF_p820): ATP synthase subunit beta [K02112; EC 7.1.2.2, 7.2.2.1]
- atpG (BRDCF_p812): ATP synthase gamma chain [K02115]
- atpH (BRDCF_p814): ATP synthase subunit delta [K02113]
- BRDCF_p819: ATPase F1 Complex Delta/Epsilon Subunit [K02114]
- atpB (BRDCF_p817): ATP synthase subunit a [K02108]
- atpF (BRDCF_p815): ATP synthase subunit b [K02109]
- atpE (BRDCF_p816): ATP synthase subunit c [K02110]
- BRDCF_p1214: V-type ATP synthase subunit A [K02117; EC 7.1.2.2, 7.2.2.1]
- BRDCF_p1215: V-type ATP synthase subunit B [K02118]
- BRDCF_p1216: V-type ATP synthase subunit D [K02120]
- BRDCF_p1212: V-type ATP synthase subunit E [K02121]
- ntpI (BRDCF_p1217): V-type ATP synthase subunit I [K02123]
- ntpK (BRDCF_p1218): V-type ATP synthase subunit K [K02124]

Name of this pathway: Oxidative phosphorylation - Bacteroidales bacterium CF
KEGG pathway bacc00190
Class: Metabolism > Energy metabolism

## Modules complete in this genome
- F-type ATPase, prokaryotes and chloroplasts (M00157)
